LPS core biosynthesis in Micromonospora endophytica

Class: Bacterial outer membrane biogenesis. Proteins placed by automatic annotation (unreviewed entries).

Member: D-glycero-beta-D-manno-heptose 1-phosphate adenylyltransferase (EC 2.7.7.70). Genes: rfaE2 (C1I93_15075, A0A2W2DET1)
  D-glycero-beta-D-manno-heptose 1-phosphate + ATP + H(+) = ADP-D-glycero-beta-D-manno-heptose + diphosphate [RHEA:27465]
